# Lysine biosynthesis - Empedobacter stercoris
KEGG pathway este00300
Organism: Empedobacter stercoris (Prokaryotes > Bacteria > Bacteroidota > Empedobacter)
Derived from the reference map by orthology, which does not show that the pathway is active here.
Class: Metabolism > Amino acid metabolism

## Lysine biosynthesis, DAP aminotransferase pathway, aspartate => lysine (module M00527, complete in this genome)
1. L-Aspartate => 4-Phospho-L-aspartate. ATP + L-Aspartate <=> ADP + 4-Phospho-L-aspartate (R00480, EC 2.7.2.4). Catalysed by aspartate kinase: HNV03_11395.
2. 4-Phospho-L-aspartate => L-Aspartate 4-semialdehyde. L-Aspartate 4-semialdehyde + Orthophosphate + NADP+ <=> 4-Phospho-L-aspartate + NADPH + H+ (R02291, EC 1.2.1.11). Catalysed by aspartate-semialdehyde dehydrogenase: HNV03_11765.
3. L-Aspartate 4-semialdehyde => (2S,4S)-4-Hydroxy-2,3,4,5-tetrahydrodipicolinate. L-Aspartate 4-semialdehyde + Pyruvate <=> (2S,4S)-4-Hydroxy-2,3,4,5-tetrahydrodipicolinate + H2O (R10147, EC 4.3.3.7). Catalysed by 4-hydroxy-tetrahydrodipicolinate synthase: HNV03_05325.
4. (2S,4S)-4-Hydroxy-2,3,4,5-tetrahydrodipicolinate => 2,3,4,5-Tetrahydrodipicolinate. 2,3,4,5-Tetrahydrodipicolinate + NAD+ + H2O <=> (2S,4S)-4-Hydroxy-2,3,4,5-tetrahydrodipicolinate + NADH + H+ (R04198, EC 1.17.1.8). Catalysed by 4-hydroxy-tetrahydrodipicolinate reductase: dapB (HNV03_04640). Alternatively: 2,3,4,5-Tetrahydrodipicolinate + NADP+ + H2O <=> (2S,4S)-4-Hydroxy-2,3,4,5-tetrahydrodipicolinate + NADPH + H+ (R04199, EC 1.17.1.8). Catalysed by 4-hydroxy-tetrahydrodipicolinate reductase: dapB.
5. 2,3,4,5-Tetrahydrodipicolinate <=> LL-2,6-Diaminoheptanedioate. LL-2,6-Diaminoheptanedioate + 2-Oxoglutarate <=> 2,3,4,5-Tetrahydrodipicolinate + L-Glutamate + H2O (R07613, EC 2.6.1.83). Catalysed by LL-diaminopimelate aminotransferase: HNV03_12720.
6. LL-2,6-Diaminoheptanedioate <=> meso-2,6-Diaminoheptanedioate (R02735, EC 5.1.1.7). Catalysed by diaminopimelate epimerase: HNV03_00180.
7. meso-2,6-Diaminoheptanedioate => L-Lysine. meso-2,6-Diaminoheptanedioate <=> L-Lysine + CO2 (R00451, EC 4.1.1.20). Catalysed by diaminopimelate decarboxylase: lysA (HNV03_01525).

## Lysine biosynthesis, succinyl-DAP pathway, aspartate => lysine (module M00016, partly present)
1. L-Aspartate => 4-Phospho-L-aspartate. Reaction R00480 (HNV03_11395), as in step 1 of module M00527.
2. 4-Phospho-L-aspartate => L-Aspartate 4-semialdehyde. Reaction R02291 (HNV03_11765), as in step 2 of module M00527.
3. L-Aspartate 4-semialdehyde => (2S,4S)-4-Hydroxy-2,3,4,5-tetrahydrodipicolinate. Reaction R10147 (HNV03_05325), as in step 3 of module M00527.
4. (2S,4S)-4-Hydroxy-2,3,4,5-tetrahydrodipicolinate => 2,3,4,5-Tetrahydrodipicolinate. Reaction R04198 (dapB), as in step 4 of module M00527. Alternatively: Reaction R04199 (dapB), as in step 4 of module M00527.
5. 2,3,4,5-Tetrahydrodipicolinate => N-Succinyl-2-L-amino-6-oxoheptanedioate. Succinyl-CoA + 2,3,4,5-Tetrahydrodipicolinate + H2O <=> CoA + N-Succinyl-2-L-amino-6-oxoheptanedioate (R04365, EC 2.3.1.117). Catalysed by 2,3,4,5-tetrahydropyridine-2,6-dicarboxylate N-succinyltransferase: HNV03_07310.
6. N-Succinyl-2-L-amino-6-oxoheptanedioate <=> N-Succinyl-LL-2,6-diaminoheptanedioate. N-Succinyl-LL-2,6-diaminoheptanedioate + 2-Oxoglutarate <=> N-Succinyl-2-L-amino-6-oxoheptanedioate + L-Glutamate (R04475, EC 2.6.1.17). Catalysed by acetylornithine/N-succinyldiaminopimelate aminotransferase: HNV03_05165, HNV03_09125.
7. N-Succinyl-LL-2,6-diaminoheptanedioate => LL-2,6-Diaminoheptanedioate. Reaction R02734. No gene is listed for this step.
8. LL-2,6-Diaminoheptanedioate <=> meso-2,6-Diaminoheptanedioate. Reaction R02735 (HNV03_00180), as in step 6 of module M00527.
9. meso-2,6-Diaminoheptanedioate => L-Lysine. Reaction R00451 (lysA), as in step 7 of module M00527.

## Further reactions
meso-2,6-Diaminoheptanedioate => UDP-N-acetylmuramoyl-L-alanyl-gamma-D-glutamyl-meso-2,6-diaminopimelate. ATP + UDP-N-acetylmuramoyl-L-alanyl-D-glutamate + meso-2,6-Diaminoheptanedioate <=> ADP + Orthophosphate + UDP-N-acetylmuramoyl-L-alanyl-gamma-D-glutamyl-meso-2,6-diaminopimelate (R02788, EC 6.3.2.13). Catalysed by UDP-N-acetylmuramoyl-L-alanyl-D-glutamate--2,6-diaminopimelate ligase: HNV03_09315.
UDP-N-acetylmuramoyl-L-alanyl-gamma-D-glutamyl-meso-2,6-diaminopimelate => UDP-N-acetylmuramoyl-L-alanyl-D-glutamyl-6-carboxy-L-lysyl-D-alanyl-D-alanine. ATP + UDP-N-acetylmuramoyl-L-alanyl-gamma-D-glutamyl-meso-2,6-diaminopimelate + D-Alanyl-D-alanine <=> ADP + Orthophosphate + UDP-N-acetylmuramoyl-L-alanyl-D-glutamyl-6-carboxy-L-lysyl-D-alanyl-D-alanine (R04617, EC 6.3.2.10). Catalysed by Alr-MurF fusion protein: HNV03_11985; UDP-N-acetylmuramoyl-tripeptide--D-alanyl-D-alanine ligase: HNV03_05855.
L-Homoserine <=> L-Aspartate 4-semialdehyde. L-Homoserine + NAD+ <=> L-Aspartate 4-semialdehyde + NADH + H+ (R01773, EC 1.1.1.3). Catalysed by homoserine dehydrogenase: HNV03_05900.
L-Homoserine <=> L-Aspartate 4-semialdehyde. L-Homoserine + NADP+ <=> L-Aspartate 4-semialdehyde + NADPH + H+ (R01775, EC 1.1.1.3). Catalysed by homoserine dehydrogenase: HNV03_05900.

## Modules complete in this genome
Lysine biosynthesis, DAP aminotransferase pathway, aspartate => lysine (M00527)
